Pathway: Lysine biosynthesis - Citrobacter freundii CFNIH1
KEGG pathway cfd00300
Organism: Citrobacter freundii CFNIH1 (Prokaryotes > Bacteria > Enterobacteria > Citrobacter)
Projected from a reference pathway through KEGG orthologs, so not all of it need apply to this organism.
Class: Metabolism > Amino acid metabolism

[Lysine biosynthesis, succinyl-DAP pathway, aspartate => lysine (module M00016, complete in this genome)]
(1) L-Aspartate => 4-Phospho-L-aspartate. ATP + L-Aspartate <=> ADP + 4-Phospho-L-aspartate (R00480, EC 2.7.2.4). Catalysed by aspartate kinase: CFNIH1_07785, CFNIH1_19570; bifunctional aspartokinase / homoserine dehydrogenase 1: thrA (CFNIH1_09735); bifunctional aspartokinase / homoserine dehydrogenase 2: metL (CFNIH1_07320).
(2) 4-Phospho-L-aspartate => L-Aspartate 4-semialdehyde. L-Aspartate 4-semialdehyde + Orthophosphate + NADP+ <=> 4-Phospho-L-aspartate + NADPH + H+ (R02291, EC 1.2.1.11). Catalysed by aspartate-semialdehyde dehydrogenase: CFNIH1_04800.
(3) L-Aspartate 4-semialdehyde => (2S,4S)-4-Hydroxy-2,3,4,5-tetrahydrodipicolinate. L-Aspartate 4-semialdehyde + Pyruvate <=> (2S,4S)-4-Hydroxy-2,3,4,5-tetrahydrodipicolinate + H2O (R10147, EC 4.3.3.7). Catalysed by 4-hydroxy-tetrahydrodipicolinate synthase: CFNIH1_18560, CFNIH1_23795.
(4) (2S,4S)-4-Hydroxy-2,3,4,5-tetrahydrodipicolinate => 2,3,4,5-Tetrahydrodipicolinate. 2,3,4,5-Tetrahydrodipicolinate + NAD+ + H2O <=> (2S,4S)-4-Hydroxy-2,3,4,5-tetrahydrodipicolinate + NADH + H+ (R04198, EC 1.17.1.8). Catalysed by 4-hydroxy-tetrahydrodipicolinate reductase: CFNIH1_09865. Alternatively: 2,3,4,5-Tetrahydrodipicolinate + NADP+ + H2O <=> (2S,4S)-4-Hydroxy-2,3,4,5-tetrahydrodipicolinate + NADPH + H+ (R04199, EC 1.17.1.8). Catalysed by 4-hydroxy-tetrahydrodipicolinate reductase: CFNIH1_09865.
(5) 2,3,4,5-Tetrahydrodipicolinate => N-Succinyl-2-L-amino-6-oxoheptanedioate. Succinyl-CoA + 2,3,4,5-Tetrahydrodipicolinate + H2O <=> CoA + N-Succinyl-2-L-amino-6-oxoheptanedioate (R04365, EC 2.3.1.117). Catalysed by 2,3,4,5-tetrahydropyridine-2,6-dicarboxylate N-succinyltransferase: dapD (CFNIH1_10510).
(6) N-Succinyl-2-L-amino-6-oxoheptanedioate <=> N-Succinyl-LL-2,6-diaminoheptanedioate. N-Succinyl-LL-2,6-diaminoheptanedioate + 2-Oxoglutarate <=> N-Succinyl-2-L-amino-6-oxoheptanedioate + L-Glutamate (R04475, EC 2.6.1.17). Catalysed by acetylornithine/N-succinyldiaminopimelate aminotransferase: argD (CFNIH1_04535).
(7) N-Succinyl-LL-2,6-diaminoheptanedioate => LL-2,6-Diaminoheptanedioate. N-Succinyl-LL-2,6-diaminoheptanedioate + H2O <=> Succinate + LL-2,6-Diaminoheptanedioate (R02734, EC 3.5.1.18). Catalysed by succinyl-diaminopimelate desuccinylase: CFNIH1_23760.
(8) LL-2,6-Diaminoheptanedioate <=> meso-2,6-Diaminoheptanedioate (R02735, EC 5.1.1.7). Catalysed by diaminopimelate epimerase: dapF (CFNIH1_03800).
(9) meso-2,6-Diaminoheptanedioate => L-Lysine. meso-2,6-Diaminoheptanedioate <=> L-Lysine + CO2 (R00451, EC 4.1.1.20). Catalysed by diaminopimelate decarboxylase: CFNIH1_01155.

[Further reactions]
meso-2,6-Diaminoheptanedioate => UDP-N-acetylmuramoyl-L-alanyl-gamma-D-glutamyl-meso-2,6-diaminopimelate. ATP + UDP-N-acetylmuramoyl-L-alanyl-D-glutamate + meso-2,6-Diaminoheptanedioate <=> ADP + Orthophosphate + UDP-N-acetylmuramoyl-L-alanyl-gamma-D-glutamyl-meso-2,6-diaminopimelate (R02788, EC 6.3.2.13). Catalysed by UDP-N-acetylmuramoyl-L-alanyl-D-glutamate--2,6-diaminopimelate ligase: murE (CFNIH1_10130).
UDP-N-acetylmuramoyl-L-alanyl-gamma-D-glutamyl-meso-2,6-diaminopimelate => UDP-N-acetylmuramoyl-L-alanyl-D-glutamyl-6-carboxy-L-lysyl-D-alanyl-D-alanine. ATP + UDP-N-acetylmuramoyl-L-alanyl-gamma-D-glutamyl-meso-2,6-diaminopimelate + D-Alanyl-D-alanine <=> ADP + Orthophosphate + UDP-N-acetylmuramoyl-L-alanyl-D-glutamyl-6-carboxy-L-lysyl-D-alanyl-D-alanine (R04617, EC 6.3.2.10). Catalysed by UDP-N-acetylmuramoyl-tripeptide--D-alanyl-D-alanine ligase: murF (CFNIH1_10135).
L-Homoserine <=> L-Aspartate 4-semialdehyde. L-Homoserine + NAD+ <=> L-Aspartate 4-semialdehyde + NADH + H+ (R01773, EC 1.1.1.3). Catalysed by bifunctional aspartokinase / homoserine dehydrogenase 1: thrA; bifunctional aspartokinase / homoserine dehydrogenase 2: metL.
L-Homoserine <=> L-Aspartate 4-semialdehyde. L-Homoserine + NADP+ <=> L-Aspartate 4-semialdehyde + NADPH + H+ (R01775, EC 1.1.1.3). Catalysed by bifunctional aspartokinase / homoserine dehydrogenase 1: thrA; bifunctional aspartokinase / homoserine dehydrogenase 2: metL.

[Compounds on the reference map, across all species]
Acetyl-CoA; 2-Oxoglutarate; L-Lysine; L-Aspartate; L-Homoserine; 2-Oxoadipate; L-Aspartate 4-semialdehyde; N6-(L-1,3-Dicarboxypropyl)-L-lysine; LL-2,6-Diaminoheptanedioate; meso-2,6-Diaminoheptanedioate; L-2-Aminoadipate; (R)-2-Hydroxybutane-1,2,4-tricarboxylate; 4-Phospho-L-aspartate; L-2-Amino-6-oxoheptanedioate; 2,3,4,5-Tetrahydrodipicolinate; (Z)-But-1-ene-1,2,4-tricarboxylate; L-2-Aminoadipate 6-semialdehyde; N6-Acetyl-LL-2,6-diaminoheptanedioate; N-Succinyl-LL-2,6-diaminoheptanedioate; N-Succinyl-2-L-amino-6-oxoheptanedioate; UDP-N-acetylmuramoyl-L-alanyl-gamma-D-glutamyl-meso-2,6-diaminopimelate; UDP-N-acetylmuramoyl-L-alanyl-D-glutamyl-6-carboxy-L-lysyl-D-alanyl-D-alanine; alpha-Aminoadipoyl-S-acyl enzyme; N-Acetyl-L-2-amino-6-oxopimelate; L-2-Aminoadipate adenylate; Homoisocitrate; L-Pyrrolysine; LysW-gamma-L-alpha-aminoadipate; LysW-gamma-L-alpha-aminoadipyl 6-phosphate; LysW-gamma-L-alpha-aminoadipate 6-semialdehyde; LysW-gamma-L-lysine; (2S,4S)-4-Hydroxy-2,3,4,5-tetrahydrodipicolinate; (2R,3R)-3-Methylornithine; (2R,3R)-3-Methylornithinyl-N6-lysine; (2R,3R)-3-Methylglutamyl-5-semialdehyde-N6-lysine

[Modules complete in this genome]
Lysine biosynthesis, succinyl-DAP pathway, aspartate => lysine (M00016)

[Related pathways]
Glycolysis / Gluconeogenesis; Citrate cycle (TCA cycle); Alanine, aspartate and glutamate metabolism; Glycine, serine and threonine metabolism; Lysine degradation; Peptidoglycan biosynthesis; Pyruvate metabolism
